Protein lipoylation via endogenous pathway in Gilliamella apicola

Class: Protein modification. Proteins placed by automatic annotation (unreviewed entries).

Sub-pathway: protein N(6)-(lipoyl)lysine from octanoyl-[acyl-carrier-protein]
Step 1 of 2: lipoyl(octanoyl) transferase (EC 2.3.1.181). Genes: lipB (DKK70_05655, A0A2V4ES51)
  octanoyl-[ACP] + L-lysyl-[protein] = N(6)-octanoyl-L-lysyl-[protein] + holo-[ACP] + H(+) [RHEA:17665]
Step 2 of 2: lipoyl synthase (EC 2.8.1.8). Genes: lipA (DKK70_05650, A0A2V4EGG2)
  [[Fe-S] cluster scaffold protein carrying a second [4Fe-4S](2+) cluster] + N(6)-octanoyl-L-lysyl-[protein] + 2 oxidized [2Fe-2S]-[ferredoxin] + 2 S-adenosyl-L-methionine + 4 H(+) = [[Fe-S] cluster scaffold protein] + N(6)-[(R)-dihydrolipoyl]-L-lysyl-[protein] + 4 Fe(3+) + 2 hydrogen sulfide + 2 5'-deoxyadenosine + 2 L-methionine + 2 reduced [2Fe-2S]-[ferredoxin] [RHEA:16585]
